Organism: Chara braunii
Source: MapMan bin assignment (PLAZA 5.0)

Genes assigned to this bin (1):
- CBR_g49960

MapMan bin: Cell cycle organisation > cytokinesis > cell-plate formation > SNARE cell-plate vesicle fusion complex > R-SNARE component VAMP721/VAMP722
Identifier: 13.4.2.3.4
Parent bin: Cell cycle organisation > cytokinesis > cell-plate formation > SNARE cell-plate vesicle fusion complex
